Malonyl-CoA biosynthesis in Bursaphelenchus okinawaensis

Class: Lipid metabolism. Proteins placed by automatic annotation (unreviewed entries).

Sub-pathway: malonyl-CoA from acetyl-CoA
Step 1 of 1: biotin carboxylase (EC 6.3.4.14); acetyl-CoA carboxylase (EC 6.4.1.2). Genes: BOKJ2_LOCUS6889 (A0A811KNY7)
  N(6)-biotinyl-L-lysyl-[protein] + hydrogencarbonate + ATP = N(6)-carboxybiotinyl-L-lysyl-[protein] + ADP + phosphate + H(+) [RHEA:13501]
  hydrogencarbonate + acetyl-CoA + ATP = malonyl-CoA + ADP + phosphate + H(+) [RHEA:11308]
